MapMan bin: Amino acid metabolism > degradation > branched-chain amino acid > branched-chain alpha-keto acid dehydrogenase complex > E1 2-oxoisovalerate dehydrogenase subcomplex > subunit alpha
Species: Aquilegia oxysepala
Database: MapMan bin assignment (PLAZA 5.0)
Identifier: 4.2.7.2.1.1
Parent bin: Amino acid metabolism > degradation > branched-chain amino acid > branched-chain alpha-keto acid dehydrogenase complex > E1 2-oxoisovalerate dehydrogenase subcomplex

Genes assigned to this bin (1):
- Aqoxy6G00344
